Organism: Candidatus Moranbacteria bacterium, genome GCA_016699385.1 (Other_Bacteria); 2 of 11 orthologous groups of one pathway present.

- NrdB, Ribonucleotide reductase beta subunit (COG0208; EC 1.17.4.1): IPJ67_04440 (QQR77357.1, 344 aa)
- NrdA, Ribonucleotide reductase alpha subunit (COG0209; EC 1.17.4.1): IPJ67_04445 (QQR77358.1, 962 aa)
Not found in this genome: Cdd (COG0295), SsnA (COG0402), Upp (COG0035), PyrR (COG2065), Udk (COG0572), DeoA (COG0213), Tdk (COG1435), Udp (COG2820), URH1 (COG1957)

Pathway or system: Pyrimidine salvage.
